A KEGG organism pathway
Organism: Pseudarthrobacter sp. NIBRBAC000502771 (Prokaryotes > Bacteria > Actinomycetota > Pseudarthrobacter)
The steps and any description are KEGG's general ones. This genome's genes are matched to them by orthology.

[Genes]
  NIBR502771_13685: Rne/Rng family ribonuclease [K08300; EC 3.1.26.12]
  NIBR502771_19730: phosphopyruvate hydratase [K01689; EC 4.2.1.11]
  NIBR502771_18495: polyribonucleotide nucleotidyltransferase [K00962; EC 2.7.7.8]
  NIBR502771_10485: DEAD/DEAH box helicase [K05592; EC 5.6.2.7]
  NIBR502771_00275: ATP-dependent DNA helicase RecQ [K03654; EC 5.6.2.4]
  NIBR502771_01305: ATP-dependent DNA helicase RecQ [K03654; EC 5.6.2.4]
  NIBR502771_12565: transcription termination factor Rho [K03628]
  NIBR502771_18400: ribonuclease J [K12574; EC 3.1.-.-]
  dnaK (NIBR502771_06950): molecular chaperone DnaK [K04043]
  groL (NIBR502771_00855): chaperonin GroEL [K04077; EC 5.6.1.7]
  groL (NIBR502771_11295): chaperonin GroEL [K04077; EC 5.6.1.7]
  NIBR502771_10660: RNA degradosome polyphosphate kinase [K00937; EC 2.7.4.1]

Name of this pathway: RNA degradation - Pseudarthrobacter sp. NIBRBAC000502771
KEGG pathway psni03018
Class: Genetic Information Processing > Folding, sorting and degradation

The correct processing, quality control and turnover of cellular RNA molecules are critical to many aspects in the expression of genetic information. In eukaryotes, two major pathways of mRNA decay exist and both pathways are initiated by poly(A) shortening of the mRNA. In the 5' to 3' pathway, this is followed by decapping which then permits the 5' to 3' exonucleolytic degradation of transcripts. In the 3' to 5' pathway, the exosome, a large multisubunit complex, plays a key role. The exosome exists in archaeal cells, too. In bacteria, endoribonuclease E, a key enzyme involved in RNA decay and processing, organizes a protein complex called degradosome. RNase E or R interacts with the phosphate-dependent exoribonuclease polynucleotide phosphorylase, DEAD-box helicases, and additional factors in the RNA-degrading complex.
